# Folate biosynthesis - Methylobacterium aquaticum
KEGG pathway maqu00790
Organism: Methylobacterium aquaticum (Prokaryotes > Bacteria > Alphaproteobacteria > Methylobacterium)
Genes are placed on KEGG's reference pathway by orthology. The organism may not use every step.
Class: Metabolism > Metabolism of cofactors and vitamins

PreQ1 biosynthesis, GTP => 7-Aminomethyl-7-deazaguanine (module M00988, complete in this genome)
1) GTP => Formamidopyrimidine nucleoside triphosphate. GTP + H2O <=> Formamidopyrimidine nucleoside triphosphate (R00428, EC 3.5.4.16). Catalysed by GTP cyclohydrolase IA: folE (Maq22A_c15540).
2) Formamidopyrimidine nucleoside triphosphate => 2,5-Diaminopyrimidine nucleoside triphosphate. Formamidopyrimidine nucleoside triphosphate + H2O <=> 2,5-Diaminopyrimidine nucleoside triphosphate + Formate (R05046, EC 3.5.4.16). Catalysed by GTP cyclohydrolase IA: folE.
3) 2,5-Diaminopyrimidine nucleoside triphosphate <=> 2,5-Diamino-6-(5'-triphosphoryl-3',4'-trihydroxy-2'-oxopentyl)-amino-4-oxopyrimidine (R05048, EC 3.5.4.16). Catalysed by GTP cyclohydrolase IA: folE.
4) 2,5-Diamino-6-(5'-triphosphoryl-3',4'-trihydroxy-2'-oxopentyl)-amino-4-oxopyrimidine => 7,8-Dihydroneopterin 3'-triphosphate. 7,8-Dihydroneopterin 3'-triphosphate + H2O <=> 2,5-Diamino-6-(5'-triphosphoryl-3',4'-trihydroxy-2'-oxopentyl)-amino-4-oxopyrimidine (R04639, EC 3.5.4.16). Catalysed by GTP cyclohydrolase IA: folE.
5) 7,8-Dihydroneopterin 3'-triphosphate => 6-Carboxy-5,6,7,8-tetrahydropterin. 7,8-Dihydroneopterin 3'-triphosphate + H2O <=> 6-Carboxy-5,6,7,8-tetrahydropterin + Acetaldehyde + Triphosphate (R09959, EC 4.1.2.50). Catalysed by 6-pyruvoyltetrahydropterin/6-carboxytetrahydropterin synthase: Maq22A_c27700.
6) 6-Carboxy-5,6,7,8-tetrahydropterin => 7-Carboxy-7-carbaguanine. 6-Carboxy-5,6,7,8-tetrahydropterin <=> 7-Carboxy-7-carbaguanine + Ammonia (R10002, EC 4.3.99.3). Catalysed by 7-carboxy-7-deazaguanine synthase: nrdG (Maq22A_c27695).
7) 7-Carboxy-7-carbaguanine => 7-Cyano-7-carbaguanine. 2 ATP + Ammonia + 7-Carboxy-7-carbaguanine <=> 2 AMP + 2 Diphosphate + 7-Cyano-7-carbaguanine (R09978, EC 6.3.4.20). Catalysed by 7-cyano-7-deazaguanine synthase: Maq22A_c25545.
8) 7-Cyano-7-carbaguanine => 7-Aminomethyl-7-carbaguanine. 7-Aminomethyl-7-carbaguanine + 2 NADP+ <=> 7-Cyano-7-carbaguanine + 2 NADPH + 2 H+ (R07605, EC 1.7.1.13). Catalysed by 7-cyano-7-deazaguanine reductase: Maq22A_c17030.

Molybdenum cofactor biosynthesis, GTP => molybdenum cofactor (module M00880, complete in this genome)
1) GTP => (8S)-3',8-Cyclo-7,8-dihydroguanosine 5'-triphosphate. GTP + S-Adenosyl-L-methionine + Reduced acceptor <=> (8S)-3',8-Cyclo-7,8-dihydroguanosine 5'-triphosphate + 5'-Deoxyadenosine + L-Methionine + Acceptor (R09394, EC 4.1.99.22). Catalysed by GTP 3',8-cyclase: moaA (Maq22A_c12010).
2) (8S)-3',8-Cyclo-7,8-dihydroguanosine 5'-triphosphate => Precursor Z. (8S)-3',8-Cyclo-7,8-dihydroguanosine 5'-triphosphate + H2O <=> Precursor Z + Diphosphate (R11372, EC 4.6.1.17). Catalysed by cyclic pyranopterin monophosphate synthase: moaC (Maq22A_c22870).
3) Precursor Z => Molybdopterin. Precursor Z + 2 Thiocarboxy-[sulfur-carrier protein] <=> Molybdopterin + 2 Sulfur-carrier protein (R09395, EC 2.8.1.12). Catalysed by molybdopterin synthase catalytic subunit: moaE (Maq22A_c20960).
4) Molybdopterin => Adenylated molybdopterin. ATP + Molybdopterin <=> Diphosphate + Adenylated molybdopterin (R09726, EC 2.7.7.75). Catalysed by molybdopterin adenylyltransferase: moaB (Maq22A_1p34265).
5) Adenylated molybdopterin => Molybdoenzyme molybdenum cofactor. Adenylated molybdopterin + Molybdate <=> Molybdoenzyme molybdenum cofactor + AMP + H2O (R09735, EC 2.10.1.1). Catalysed by molybdopterin molybdotransferase: Maq22A_c07910, moeA (Maq22A_c07920), moeA (Maq22A_c07930), moeA (Maq22A_c22875).

Tetrahydrofolate biosynthesis, GTP => THF (module M00126, partly present)
1) GTP => Formamidopyrimidine nucleoside triphosphate. Reaction R00428 (folE), as in step 1 of module M00988.
2) Formamidopyrimidine nucleoside triphosphate => 2,5-Diaminopyrimidine nucleoside triphosphate. Reaction R05046 (folE), as in step 2 of module M00988.
3) 2,5-Diaminopyrimidine nucleoside triphosphate => 2,5-Diamino-6-(5'-triphosphoryl-3',4'-trihydroxy-2'-oxopentyl)-amino-4-oxopyrimidine. Reaction R05048 (folE), as in step 3 of module M00988.
4) 2,5-Diamino-6-(5'-triphosphoryl-3',4'-trihydroxy-2'-oxopentyl)-amino-4-oxopyrimidine => 7,8-Dihydroneopterin 3'-triphosphate. Reaction R04639 (folE), as in step 4 of module M00988.
5) 7,8-Dihydroneopterin 3'-triphosphate => Dihydroneopterin phosphate. Reaction R04638. No gene is listed for this step.
6) Dihydroneopterin phosphate => 7,8-Dihydroneopterin. Reaction R04621. No gene is listed for this step.
7) 7,8-Dihydroneopterin => 6-(Hydroxymethyl)-7,8-dihydropterin. 7,8-Dihydroneopterin <=> Glycolaldehyde + 6-(Hydroxymethyl)-7,8-dihydropterin (R03504, EC 4.1.2.25). Catalysed by 7,8-dihydroneopterin aldolase/epimerase/oxygenase: folB (Maq22A_c05245).
8) 6-(Hydroxymethyl)-7,8-dihydropterin => 6-Hydroxymethyl-7,8-dihydropterin diphosphate. ATP + 6-(Hydroxymethyl)-7,8-dihydropterin <=> AMP + 6-Hydroxymethyl-7,8-dihydropterin diphosphate (R03503, EC 2.7.6.3). Catalysed by 2-amino-4-hydroxy-6-hydroxymethyldihydropteridine diphosphokinase: folK (Maq22A_c05240).
9) From the product of step 7: 6-(Hydroxymethyl)-7,8-dihydropterin => Dihydropteroate. 6-(Hydroxymethyl)-7,8-dihydropterin + 4-Aminobenzoate <=> Dihydropteroate + H2O (R03066, EC 2.5.1.15). Catalysed by dihydropteroate synthase: folP (Maq22A_c05250).
10) From the product of step 8: 6-Hydroxymethyl-7,8-dihydropterin diphosphate => Dihydropteroate. 6-Hydroxymethyl-7,8-dihydropterin diphosphate + 4-Aminobenzoate <=> Diphosphate + Dihydropteroate (R03067, EC 2.5.1.15). Catalysed by dihydropteroate synthase: folP.
11) Dihydropteroate => Dihydrofolate. ATP + Dihydropteroate + L-Glutamate <=> ADP + Orthophosphate + Dihydrofolate (R02237, EC 6.3.2.12, 6.3.2.17). Catalysed by dihydrofolate synthase / folylpolyglutamate synthase: folC (Maq22A_c15210), folC (Maq22A_c24990).
12) Dihydrofolate <=> Tetrahydrofolate. Tetrahydrofolate + NAD+ <=> Dihydrofolate + NADH + H+ (R00936, EC 1.5.1.3). Catalysed by dihydrofolate reductase: folA (Maq22A_1p37325). Alternatively: Tetrahydrofolate + NADP+ <=> Dihydrofolate + NADPH + H+ (R00939, EC 1.5.1.3). Catalysed by dihydrofolate reductase: folA.

Further reactions
  GTP => 2,5-Diamino-6-(5-phospho-D-ribosylamino)pyrimidin-4(3H)-one. GTP + 4 H2O <=> Formate + 2,5-Diamino-6-(5-phospho-D-ribosylamino)pyrimidin-4(3H)-one + 2 Orthophosphate (R00425, EC 3.5.4.25). Catalysed by GTP cyclohydrolase II: ribA (Maq22A_c00175); 3,4-dihydroxy 2-butanone 4-phosphate synthase / GTP cyclohydrolase II: ribB (Maq22A_c15490).
  7,8-Dihydroneopterin 3'-triphosphate => 6-Pyruvoyltetrahydropterin. 7,8-Dihydroneopterin 3'-triphosphate <=> 6-Pyruvoyltetrahydropterin + Triphosphate (R04286, EC 4.2.3.12). Catalysed by 6-pyruvoyltetrahydropterin/6-carboxytetrahydropterin synthase: Maq22A_c27700.
  7,8-Dihydroneopterin => 7,8-Dihydroxanthopterin. 7,8-Dihydroneopterin + Oxygen <=> 7,8-Dihydroxanthopterin + Formate + Glycolaldehyde (R11037, EC 1.13.11.81). Catalysed by 7,8-dihydroneopterin aldolase/epimerase/oxygenase: folB.
  7,8-Dihydroneopterin <=> 7,8-Dihydromonapterin (R11073, EC 5.1.99.8). Catalysed by 7,8-dihydroneopterin aldolase/epimerase/oxygenase: folB.
  Dihydrofolate <=> Folate. Dihydrofolate + NAD+ <=> Folate + NADH + H+ (R02235, EC 1.5.1.3). Catalysed by dihydrofolate reductase: folA.
  Folate => Tetrahydrofolate. Tetrahydrofolate + 2 NAD+ <=> Folate + 2 NADH + 2 H+ (R00937, EC 1.5.1.3). Catalysed by dihydrofolate reductase: folA.
  Tetrahydrofolate <=> THF-L-glutamate. ATP + Tetrahydrofolate + L-Glutamate <=> ADP + Orthophosphate + THF-L-glutamate (R00942, EC 6.3.2.17). Catalysed by dihydrofolate synthase / folylpolyglutamate synthase: folC.
  Folate => Tetrahydrofolate. Tetrahydrofolate + 2 NADP+ <=> Folate + 2 NADPH + 2 H+ (R00940, EC 1.5.1.3). Catalysed by dihydrofolate reductase: folA.
  Dihydrofolate <=> Folate. Dihydrofolate + NADP+ <=> Folate + NADPH + H+ (R02236, EC 1.5.1.3). Catalysed by dihydrofolate reductase: folA.
  4a-Hydroxytetrahydrobiopterin => Dihydrobiopterin. 4a-Hydroxytetrahydrobiopterin <=> Dihydrobiopterin + H2O (R04734, EC 4.2.1.96). Catalysed by 4a-hydroxytetrahydrobiopterin dehydratase: Maq22A_c17605.
  7,8-Dihydrobiopterin => Tetrahydrobiopterin. Tetrahydrobiopterin + NADP+ <=> 7,8-Dihydrobiopterin + NADPH + H+ (R11765, EC 1.5.1.3). Catalysed by dihydrofolate reductase: folA.
  Molybdoenzyme molybdenum cofactor => Guanylyl molybdenum cofactor. Molybdoenzyme molybdenum cofactor + GTP <=> Guanylyl molybdenum cofactor + Diphosphate (R11581, EC 2.7.7.77). Catalysed by molybdenum cofactor guanylyltransferase: mobA (Maq22A_c12200).
  Chorismate => 4-Amino-4-deoxychorismate. Chorismate + L-Glutamine <=> 4-Amino-4-deoxychorismate + L-Glutamate (R01716, EC 2.6.1.85). Catalysed by para-aminobenzoate synthetase component II: pabA (Maq22A_c18345); para-aminobenzoate synthetase component I: trpE (Maq22A_c18350).
  7,8-Dihydromethanopterin => 5,6,7,8-Tetrahydromethanopterin. 5,6,7,8-Tetrahydromethanopterin + NADP+ <=> 7,8-Dihydromethanopterin + H+ + NADPH (R03388, EC 1.5.1.47). Catalysed by dihydromethanopterin reductase: dmrA (Maq22A_c11465).
  5,6,7,8-Tetrahydromethanopterin => Tetrahydrosarcinapterin. ATP + 5,6,7,8-Tetrahydromethanopterin + L-Glutamate <=> ADP + Orthophosphate + Tetrahydrosarcinapterin (R09594, EC 6.3.2.33). Catalysed by tetrahydromethanopterin:alpha-L-glutamate ligase: rimK (Maq22A_c16480).
  5-Phospho-alpha-D-ribose 1-diphosphate + 4-Hydroxybenzoate => 4-(beta-D-Ribofuranosyl)phenol 5'-phosphate. 5-Phospho-alpha-D-ribose 1-diphosphate + 4-Hydroxybenzoate <=> 4-(beta-D-Ribofuranosyl)phenol 5'-phosphate + CO2 + Diphosphate (R11102, EC 2.4.2.54). Catalysed by beta-ribofuranosylaminobenzene 5'-phosphate synthase: mptG (Maq22A_c16455).
  THF-polyglutamate <=> THF-polyglutamate. ATP + THF-polyglutamate(n) + L-Glutamate <=> ADP + Orthophosphate + THF-polyglutamate(n+1) (R04241, EC 6.3.2.17). Catalysed by dihydrofolate synthase / folylpolyglutamate synthase: folC.

Compounds on the reference map, across all species
GTP; Tetrahydrofolate; 5-Phospho-alpha-D-ribose 1-diphosphate; 4-Hydroxybenzoate; Chorismate; Glycolaldehyde; Dihydrobiopterin; Tetrahydrobiopterin; Dihydrofolate; Folate; 4-Aminobenzoate; Sepiapterin; Dihydropteroate; 5,6,7,8-Tetrahydromethanopterin; 6-(Hydroxymethyl)-7,8-dihydropterin; 2,5-Diamino-6-(5-phospho-D-ribosylamino)pyrimidin-4(3H)-one; Pyrimidodiazepine; 7,8-Dihydrobiopterin; THF-polyglutamate; 6-Pyruvoyltetrahydropterin; 6-Lactoyl-5,6,7,8-tetrahydropterin; 6-Hydroxymethyl-7,8-dihydropterin diphosphate; 7,8-Dihydroneopterin; 7,8-Dihydroneopterin 3'-triphosphate; Formamidopyrimidine nucleoside triphosphate; 2,5-Diaminopyrimidine nucleoside triphosphate; Molybdopterin; Dihydroneopterin phosphate; Neopterin; 7,8-Dihydromethanopterin; 2,5-Diamino-6-(5'-triphosphoryl-3',4'-trihydroxy-2'-oxopentyl)-amino-4-oxopyrimidine; Biopterin; THF-L-glutamate; 4-Amino-4-deoxychorismate; 4a-Hydroxytetrahydrobiopterin; 7-Cyano-7-carbaguanine; 7-Aminomethyl-7-carbaguanine; Molybdoenzyme molybdenum cofactor; Precursor Z; Tetrahydrosarcinapterin; Adenylated molybdopterin; Guanylyl molybdenum cofactor; 6-Carboxy-5,6,7,8-tetrahydropterin; 7-Carboxy-7-carbaguanine; L-threo-Tetrahydrobiopterin; 4-(beta-D-Ribofuranosyl)aniline 5'-phosphate; N-[(7,8-Dihydropterin-6-yl)methyl]-4-(beta-D-ribofuranosyl)aniline 5'-phosphate; 7,8-Dihydroneopterin 2'-phosphate; 7,8-Dihydroneopterin 2',3'-cyclic phosphate; 5,6,7,8-Tetrahydromonapterin; 7,8-Dihydromonapterin; 7,8-Dihydroxanthopterin; 7,8-Dihydromonapterin 3'-triphosphate; 4-(beta-D-Ribofuranosyl)phenol 5'-phosphate; (8S)-3',8-Cyclo-7,8-dihydroguanosine 5'-triphosphate; Cytidylyl molybdenum cofactor; Thio-molybdenum cofactor; 6-(1'-Hydroxy-2'-oxopropyl)-tetrahydropterin

Modules complete in this genome
  Molybdenum cofactor biosynthesis, GTP => molybdenum cofactor (M00880)
  PreQ1 biosynthesis, GTP => 7-Aminomethyl-7-deazaguanine (M00988)

Related pathways
  Purine metabolism; Benzoate degradation; Phenylalanine, tyrosine and tryptophan biosynthesis; One carbon pool by folate; Methane metabolism
